Oxidative phosphorylation - Crystallibacter crystallopoietes
KEGG pathway acry00190
Organism: Crystallibacter crystallopoietes (Prokaryotes > Bacteria > Actinomycetota > Crystallibacter)
Projected from a reference pathway through KEGG orthologs, so not all of it need apply to this organism.
Class: Metabolism > Energy metabolism

Reactions
* Succinate + Quinone => Fumarate + Hydroquinone. Quinone + Succinate <=> Hydroquinone + Fumarate (R02164, EC 1.3.5.1). Catalysed by succinate dehydrogenase flavoprotein subunit: AC20117_05860, AC20117_13695; succinate dehydrogenase iron-sulfur subunit: AC20117_13690; succinate dehydrogenase cytochrome b subunit: AC20117_13705; succinate dehydrogenase membrane anchor subunit: AC20117_13700.
* Ubiquinone + NADH + H+ => Ubiquinol + NAD+. Ubiquinone + NADH + H+ + 4 H+ <=> Ubiquinol + NAD+ + 4 H+ (R11945, EC 7.1.1.2). Catalysed by NADH-quinone oxidoreductase subunit A: AC20117_20635; NADH-quinone oxidoreductase subunit H: AC20117_20645; NADH-quinone oxidoreductase subunit J: AC20117_20650; NADH-quinone oxidoreductase subunit L: AC20117_20660; NADH-quinone oxidoreductase subunit M: AC20117_20665; NADH-quinone oxidoreductase subunit N: AC20117_20670; NAD(P)H-quinone oxidoreductase subunit 4L: AC20117_20655.

Other genes on the map
* AC20117_09620: dehydrogenase [K03885; EC 1.6.5.9]
* AC20117_13790: NADH dehydrogenase [K03885; EC 1.6.5.9]
* AC20117_18875: ubiquinol-cytochrome

Modules complete in this genome
* Succinate dehydrogenase, prokaryotes (M00149)
* Cytochrome bc1 complex respiratory unit (M00151)
* Cytochrome c oxidase, prokaryotes (M00155)
* F-type ATPase, prokaryotes and chloroplasts (M00157)
